FAD biosynthesis in Candidatus Paraburkholderia kirkii UZHbot1

Class: Cofactor biosynthesis. Proteins placed by automatic annotation (unreviewed entries).

Sub-pathway: FAD from FMN
Step 1 of 1: FAD synthase (EC 2.7.7.2); riboflavin kinase (EC 2.7.1.26). Genes: BKIR_c26_5810 (G4MAQ7)
  FMN + ATP + H(+) = FAD + diphosphate [RHEA:17237]
  riboflavin + ATP = FMN + ADP + H(+) [RHEA:14357]
